A KEGG organism pathway
Organism: Prochlorococcus marinus MIT 9303 (Prokaryotes > Bacteria > Cyanobacteriota > Prochlorococcus)
The steps and any description are KEGG's general ones. This genome's genes are matched to them by orthology.

Reaction sequence 1 (genes listed for only part of it)
1. D-Glucose 1-phosphate => dTDP-glucose. Reaction R02328. No gene is listed for this step.
2. dTDP-glucose => dTDP-4-oxo-6-deoxy-D-glucose. dTDP-glucose <=> dTDP-4-oxo-6-deoxy-D-glucose + H2O (R06513, EC 4.2.1.46). Catalysed by dTDP-glucose 4,6-dehydratase: rfbB (P9303_01181).
3. dTDP-4-oxo-6-deoxy-D-glucose <=> dTDP-4-dehydro-beta-L-rhamnose (R06514, EC 5.1.3.13). Catalysed by dTDP-4-dehydrorhamnose 3,5-epimerase: rfbC (P9303_00941).
4. dTDP-4-dehydro-beta-L-rhamnose => dTDP-L-rhamnose. dTDP-L-rhamnose + NADP+ <=> dTDP-4-dehydro-beta-L-rhamnose + NADPH + H+ (R02777, EC 1.1.1.133). Catalysed by dTDP-4-dehydrorhamnose reductase: rfbD (P9303_00961), rfbD (P9303_23371).

Name of this pathway: Polyketide sugar unit biosynthesis - Prochlorococcus marinus MIT 9303
KEGG pathway pmf00523
Class: Metabolism > Metabolism of terpenoids and polyketides
